Vitamin B6 metabolism in Plesiomonas shigelloides GN7
Subsystem of AGORA2 Plesiomonas shigelloides GN7, a genome-scale metabolic model of Plesiomonas shigelloides GN7, version 2.01. It holds 13 reactions and 9 genes.
Reactions are grouped by the subsystem they have in other AGORA2 strains.

- D-Erythrose 4-phosphate + H2O + NAD+ <=> 4-Phospho-D-erythronate + 2 H+ + NADH in the cytoplasm. Erythrose 4-phosphate dehydrogenase (EC 1.2.1.72), encoded by Plesiomonas_shigelloides_GN7__.RAST.CDS.602 or Plesiomonas_shigelloides_GN7__.RAST.CDS.3478.
- 4-Phospho-D-erythronate + NAD+ <=> H+ + NADH + 2-Oxo-3-hydroxy-4-phosphobutanoate in the cytoplasm. Erythronate 4-phosphate (4per) dehydrogenase (EC 1.1.1.290), encoded by Plesiomonas_shigelloides_GN7__.RAST.CDS.1448.
- L-glutamate + 2-Oxo-3-hydroxy-4-phosphobutanoate <=> 2-Oxoglutarate + O-Phospho-4-hydroxy-L-threonine in the cytoplasm. O-Phospho-4-hydroxy-L-threonine:2-oxoglutarate aminotransferase (EC 2.6.1.52), encoded by Plesiomonas_shigelloides_GN7__.RAST.CDS.727.
- H2O + O-Phospho-4-hydroxy-L-threonine => 4-Hydroxy-L-threonine + phosphate in the cytoplasm. 4-Hydroxy-L-threonine synthase (EC 4.2.3.1), encoded by Plesiomonas_shigelloides_GN7__.RAST.CDS.953.
- NAD+ + O-Phospho-4-hydroxy-L-threonine <=> 2-Amino-3-oxo-4-phosphonooxybutyrate + H+ + NADH in the cytoplasm. NAD-dependent threonine 4-phosphate dehydrogenase (EC 1.1.1.262), encoded by Plesiomonas_shigelloides_GN7__.RAST.CDS.860.
- 3-Amino-2-oxopropyl phosphate + 1-deoxy-D-xylulose 5-phosphate => 2 H2O + H+ + Pyridoxine 5-phosphate + phosphate in the cytoplasm. pyridoxine 5-phosphate synthase (EC 2.6.99.2), encoded by Plesiomonas_shigelloides_GN7__.RAST.CDS.3437.
- O2 + Pyridoxine 5-phosphate => Hydrogen peroxide + Pyridoxal 5-phosphate in the cytoplasm. Pyridoxine 5-Phosphate Oxidase (EC 1.4.3.5), encoded by Plesiomonas_shigelloides_GN7__.RAST.CDS.749.
- NAD+ + Pyridoxine 5-phosphate => H+ + NADH + Pyridoxal 5-phosphate in the cytoplasm. pyridoxine 5-phosphate oxidase (anaerboic (EC 1.4.3.5), no gene assigned.
- Glyceraldehyde 3-phosphate + L-glutamine + D-ribulose 5-phosphate(2-) => L-glutamate + 3 H2O + H+ + phosphate + Pyridoxal 5-phosphate in the cytoplasm. Pyridoxine biosynthesis glutamine amidotransferase (EC 2.4.2.-), no gene assigned.
- ATP + Pyridoxamine => ADP + H+ + Pyridoxamine 5-phosphate in the cytoplasm. Pyridoxamine Kinase (EC 2.7.1.35), encoded by Plesiomonas_shigelloides_GN7__.RAST.CDS.1101.
- H2O + O2 + Pyridoxamine 5-phosphate => Hydrogen peroxide + Ammonium + Pyridoxal 5-phosphate in the cytoplasm. Pyridoxamine 5-Phosphate Oxidase (EC 1.4.3.5), encoded by Plesiomonas_shigelloides_GN7__.RAST.CDS.749.
- ATP + Pyridoxal => ADP + H+ + Pyridoxal 5-phosphate in the cytoplasm. Pyridoxal Kinase (EC 2.7.1.35), encoded by Plesiomonas_shigelloides_GN7__.RAST.CDS.1101.
- ATP + Pyridoxine => ADP + H+ + Pyridoxine 5-phosphate in the cytoplasm. Pyridoxine Kinase (EC 2.7.1.35), encoded by Plesiomonas_shigelloides_GN7__.RAST.CDS.1101.